Regulon: Cagra.0228s0052 targets
Species: Capsella grandiflora
Database: PlantRegMap
Method: promoter motif matches that lie in conserved elements or pass the FunTFBS conservation filter

Targets with a functional binding site (FunTFBS) (4):
Cagra.0493s0011 Cagra.0796s0030 Cagra.12385s0013 Cagra.8477s0005

Targets with a motif in a conserved element (8):
Cagra.0133s0128 Cagra.1226s0068 Cagra.12804s0008 Cagra.16217s0002 Cagra.1968s0121 Cagra.21735s0003 Cagra.2243s0001 Cagra.2374s0062
